Organism: Brassica rapa
Source: MapMan bin assignment (PLAZA 5.0)

Genes assigned to this bin (5):
BraA03t11335Z, BraA04t16272Z, BraA04t18348Z, BraA04t18377Z, BraA05t19772Z

MapMan bin: Lipid metabolism > sphingolipid biosynthesis > glycosylinositol phosphorylceramide (GIPC) biosynthesis > inositol phosphorylceramide synthase (IPCS)
Identifier: 5.4.14.1
Parent bin: Lipid metabolism > sphingolipid biosynthesis > glycosylinositol phosphorylceramide (GIPC) biosynthesis
